Thiamine biosynthesis in Spirosoma linguale DSM 74

Genome GCA_000024525.1 (Bacteroidota); 8 of 11 orthologous groups present.

- ThiD, Hydroxymethylpyrimidine/phosphomethylpyrimidine kinase (COG0351; EC 2.7.1.49;EC 2.7.4.7): Slin_3496 (ADB39504.1, 268 aa)
- ThiS, Sulfur carrier protein ThiS (COG2104): Slin_6572 (ADB42529.1, 69 aa)
- ThiE, Thiamine monophosphate synthase (COG0352; EC 2.5.1.3): Slin_3495 (ADB39503.1, 206 aa), Slin_6573 (ADB42530.1, 212 aa), Slin_6577 (ADB42534.1, 201 aa)
- ThiG, Thiazole synthase ThiGH, ThiG subunit (COG2022; EC 2.8.1.10): Slin_6574 (ADB42531.1, 259 aa)
- ThiH, 2-iminoacetate synthase ThiH (COG1060; EC 4.1.99.19): Slin_6575 (ADB42532.1, 378 aa)
- ThiL, Thiamine monophosphate kinase (COG0611; EC 2.7.4.16): Slin_5192 (ADB41164.1, 339 aa)
- ThiM, Hydroxyethylthiazole kinase (COG2145; EC 2.7.1.50): Slin_3494 (ADB39502.1, 268 aa)
- ThiN, Thiamine pyrophosphokinase (COG1564; EC 2.7.6.2): Slin_2799 (ADB38814.1, 220 aa)
Not found in this genome: ThiC (COG0422), ThiI (COG0301), ThiR (COG1992)
